Organism: Chrysolophus pictus. Proteins placed by automatic annotation (unreviewed entries).

Member: N-acetylglucosaminylphosphatidylinositol deacetylase (EC 3.5.1.89). Genes: ENSCPIG00010003135.1 (A0A8C3L205)
  a 6-(N-acetyl-alpha-D-glucosaminyl)-1-(1,2-diacyl-sn-glycero-3-phospho)-1D-myo-inositol + H2O = a 6-(alpha-D-glucosaminyl)-1-(1,2-diacyl-sn-glycero-3-phospho)-1D-myo-inositol + acetate [RHEA:11660]
Member: phosphatidylinositol N-acetylglucosaminyltransferase (EC 2.4.1.198). Genes: ENSCPIG00010004548.1 (A0A8C3L6R2)
  a 1,2-diacyl-sn-glycero-3-phospho-(1D-myo-inositol) + UDP-N-acetyl-alpha-D-glucosamine = a 6-(N-acetyl-alpha-D-glucosaminyl)-1-(1,2-diacyl-sn-glycero-3-phospho)-1D-myo-inositol + UDP + H(+) [RHEA:14789]
Other members. Genes: ENSCPIG00010000579.1 (A0A8C3KY66), ENSCPIG00010001525.1 (A0A8C3KYC4), ENSCPIG00010004515.1 (A0A8C3L6G8), ENSCPIG00010007416.1 (A0A8C3LFM1), ENSCPIG00010009911.1 (A0A8C3LMJ4), ENSCPIG00010009567.1 (A0A8C3LR27), ENSCPIG00010009910.1 (A0A8C3LRW3), ENSCPIG00010014281.1 (A0A8C3LZS4), ENSCPIG00010014648.1 (A0A8C3M5R6), ENSCPIG00010006339.1 (A0A8C3PY23)

Pathway: glycosylphosphatidylinositol-anchor biosynthesis (glycolipid biosynthesis) in Chrysolophus pictus.
